Galactose metabolism in Halomonas ventosae

Class: Carbohydrate metabolism. Proteins placed by automatic annotation (unreviewed entries).

Member: UDP-glucose 4-epimerase (EC 5.1.3.2). Genes: DFO68_105184 (A0A4V3C0J3)
  UDP-alpha-D-glucose = UDP-alpha-D-galactose [RHEA:22168]
